Protoheme biosynthesis in Mobiluncus porci

Class: Porphyrin-containing compound metabolism. Proteins placed by automatic annotation (unreviewed entries).

Member: coproporphyrin ferrochelatase (EC 4.99.1.9). Genes: cpfC (FYJ63_02540, A0A7K0K0W6)
  Fe-coproporphyrin III + 2 H(+) = coproporphyrin III + Fe(2+) [RHEA:49572]
